Glycolysis in Halobacterium bonnevillei

Class: Carbohydrate degradation. Proteins placed by automatic annotation (unreviewed entries).

Sub-pathway: D-glyceraldehyde 3-phosphate and glycerone phosphate from D-glucose
Step 2 of 4: glucose-6-phosphate isomerase (EC 5.3.1.9). Genes: pgi (GRX66_16800, A0A6B0SLM6)
  alpha-D-glucose 6-phosphate = beta-D-fructose 6-phosphate [RHEA:11816]

Sub-pathway: pyruvate from D-glyceraldehyde 3-phosphate
Step 1 of 5: glyceraldehyde-3-phosphate dehydrogenase (phosphorylating) (EC 1.2.1.12); glyceraldehyde-3-phosphate dehydrogenase (NAD(P)(+)) (phosphorylating) (EC 1.2.1.59). Genes: gap (GRX66_13060, A0A6B0SVF1)
  D-glyceraldehyde 3-phosphate + phosphate + NAD(+) = (2R)-3-phospho-glyceroyl phosphate + NADH + H(+) [RHEA:10300]
  D-glyceraldehyde 3-phosphate + phosphate + NADP(+) = (2R)-3-phospho-glyceroyl phosphate + NADPH + H(+) [RHEA:10296]
Step 3 of 5: phosphoglycerate mutase (2,3-diphosphoglycerate-dependent) (EC 5.4.2.11); phosphoglycerate mutase (2,3-diphosphoglycerate-independent) (EC 5.4.2.12). Genes: gpmI (GRX66_16320, A0A6B0SRB1)
  (2R)-2-phosphoglycerate = (2R)-3-phosphoglycerate [RHEA:15901]
Step 4 of 5: phosphopyruvate hydratase (EC 4.2.1.11). Genes: eno (GRX66_02395, A0A6B0SDM9)
  (2R)-2-phosphoglycerate = phosphoenolpyruvate + H2O [RHEA:10164]
Step 5 of 5: pyruvate kinase (EC 2.7.1.40). Genes: pyk (GRX66_11765, A0A6B0SJ90)
  pyruvate + ATP = phosphoenolpyruvate + ADP + H(+) [RHEA:18157]
